UMP biosynthesis via de novo pathway in Pollutimonas nitritireducens

Class: Pyrimidine metabolism. Proteins placed by automatic annotation (unreviewed entries).

Sub-pathway: (S)-dihydroorotate from bicarbonate
Step 1 of 3: carbamoyl-phosphate synthase (glutamine-hydrolyzing) (EC 6.3.5.5); glutaminase (EC 3.5.1.2). Genes: carA (CR155_03965, A0A2N4UK64)
  hydrogencarbonate + L-glutamine + 2 ATP + H2O = carbamoyl phosphate + L-glutamate + 2 ADP + phosphate + 2 H(+) [RHEA:18633]
  L-glutamine + H2O = L-glutamate + NH4(+) [RHEA:15889]
Step 1 of 3: carbamoyl-phosphate synthase (glutamine-hydrolyzing) (EC 6.3.5.5); carbamoyl-phosphate synthase (ammonia) (EC 6.3.4.16). Genes: carB (CR155_03960, A0A2N4UK11)
  hydrogencarbonate + L-glutamine + 2 ATP + H2O = carbamoyl phosphate + L-glutamate + 2 ADP + phosphate + 2 H(+) [RHEA:18633]
  hydrogencarbonate + NH4(+) + 2 ATP = carbamoyl phosphate + 2 ADP + phosphate + 2 H(+) [RHEA:18029]
Step 2 of 3: aspartate carbamoyltransferase (EC 2.1.3.2). Genes: CR155_17095 (A0A2N4UBX1)
  carbamoyl phosphate + L-aspartate = N-carbamoyl-L-aspartate + phosphate + H(+) [RHEA:20013]
Step 3 of 3: dihydroorotase (EC 3.5.2.3). Genes: pyrC (CR155_04440, A0A2N4UKD4)
  (S)-dihydroorotate + H2O = N-carbamoyl-L-aspartate + H(+) [RHEA:24296]

Sub-pathway: orotate from (S)-dihydroorotate (quinone route)
Step 1 of 1: dihydroorotate dehydrogenase (quinone) (EC 1.3.5.2). Genes: pyrD (CR155_14755, A0A2N4UDF4)
  (S)-dihydroorotate + a quinone = orotate + a quinol [RHEA:30187]

Sub-pathway: UMP from orotate
Step 1 of 2: orotate phosphoribosyltransferase (EC 2.4.2.10). Genes: pyrE (CR155_04530, A0A2N4UI91)
  orotidine 5'-phosphate + diphosphate = orotate + 5-phospho-alpha-D-ribose 1-diphosphate [RHEA:10380]
Step 2 of 2: orotidine-5'-phosphate decarboxylase (EC 4.1.1.23). Genes: pyrF (CR155_18785, A0A2N4UBC3)
  orotidine 5'-phosphate + H(+) = UMP + CO2 [RHEA:11596]
